Metabolic network rhea_MYCTU of Mycobacterium tuberculosis (strain ATCC 25618 / H37Rv): one group of reactions.

- glutaminase: L-glutamine + H2O <=> NH4(+) + L-glutamate [generic compartment 1]. Genes: carA or hisH or snoP or purQ or pyrG
- nicotinamidase: nicotinamide + H2O <=> nicotinate + NH4(+) [generic compartment 1]. Genes: pncA
- succinyl-diaminopimelate desuccinylase: succinate + (2S,6S)-2,6-diaminopimelate <=> N-succinyl-(2S,6S)-2,6-diaminopimelate + H2O [generic compartment 1]. Genes: dapE
- dimethylargininase: N(omega),N(omega)-dimethyl-L-arginine + H2O <=> L-citrulline + dimethylamine [generic compartment 1]. Genes: Rv2323c
- dCTP deaminase (dUMP-forming): diphosphate + dUMP + NH4(+) <=> dCTP + 2 H2O [generic compartment 1]. Genes: dcd
- gamma-glutamyl hercynylcysteine S-oxide hydrolase: S-(hercyn-2-yl)-L-cysteine S-oxide + L-glutamate <=> gamma-L-glutamyl-hercynylcysteine S-oxide + H2O [generic compartment 1]. Genes: egtC
- amidase: pyrazinamide + H2O <=> pyrazine-2-carboxylate + NH4(+) [generic compartment 1]. Genes: pncA
- dimethylargininase: methylamine + L-citrulline <=> N(omega)-methyl-L-arginine + H2O [generic compartment 1]. Genes: Rv2323c
- N-acetyl-1-D-myo-inositol-2-amino-2-deoxy-alpha-D-glucopyranoside deacetylase: 1D-myo-inositol 2-amino-2-deoxy-alpha-D-glucopyranoside + acetate <=> 1D-myo-inositol 2-acetamido-2-deoxy-alpha-D-glucopyranoside + H2O [generic compartment 1]. Genes: mshB
- phosphoribosyl-AMP cyclohydrolase: 1-(5-phospho-beta-D-ribosyl)-5-[(5-phospho-beta-D-ribosylamino)methylideneamino]imidazole-4-carboxamide <=> 1-(5-phospho-beta-D-ribosyl)-5'-AMP + H2O [generic compartment 1]. Genes: hisI
- arginine deiminase: NH4(+) + L-citrulline <=> L-arginine + H2O [generic compartment 1]. Genes: arcA
- amidase: NH4(+) + a monocarboxylate <=> a monocarboxylic acid amide + H2O [generic compartment 1]. Genes: amiC or amiD or amiA2 or amiB2
- ceramidase: an N-acylsphing-4-enine + H2O <=> sphing-4-enine + a fatty acid [generic compartment 1]. Genes: Rv0669c
- peptide deformylase: N-terminal N-formyl-L-methionyl-[peptide] + H2O <=> N-terminal L-methionyl-[peptide] + formate [generic compartment 1]. Genes: def
- Pup amidohydrolase: [prokaryotic ubiquitin-like protein]-C-terminal-L-glutamate + NH4(+) <=> [prokaryotic ubiquitin-like protein]-C-terminal-L-glutamine + H2O [generic compartment 1]. Genes: dop
- IMP cyclohydrolase: IMP + H2O <=> 5-formamido-1-(5-phospho-D-ribosyl)imidazole-4-carboxamide [generic compartment 1]. Genes: purH
- methenyltetrahydrofolate cyclohydrolase: (6R)-10-formyltetrahydrofolate + H(+) <=> (6R)-5,10-methenyltetrahydrofolate + H2O [generic compartment 1]. Genes: folD
- adenosine deaminase: inosine + NH4(+) <=> adenosine + H(+) + H2O [generic compartment 1]. Genes: add or MTCY270.19
- formyltetrahydrofolate deformylase: (6S)-5,6,7,8-tetrahydrofolate + H(+) + formate <=> (6R)-10-formyltetrahydrofolate + H2O [generic compartment 1]. Genes: purU
- urease: hydrogencarbonate + 2 NH4(+) <=> urea + H(+) + 2 H2O [generic compartment 1]. Genes: ureC or ureB or ureA
- mycothiol S-conjugate amidase: 1D-myo-inositol 2-amino-2-deoxy-alpha-D-glucopyranoside + an N-acetyl-L-cysteine-S-conjugate <=> mycothiol S-conjugate + H2O [generic compartment 1]. Genes: mca
- beta-lactamase: a beta-lactam + H2O <=> a substituted beta-amino acid [generic compartment 1]. Genes: blaC or lipL or Rv2752c
- GTP cyclohydrolase II: GTP + 4 H2O <=> 2,5-diamino-6-hydroxy-4-(5-phosphoribosylamino)-pyrimidine + 3 H(+) + formate + 2 phosphate [generic compartment 1]. Genes: ribA2
- diaminohydroxyphosphoribosylaminopyrimidine deaminase: 2,5-diamino-6-hydroxy-4-(5-phosphoribosylamino)-pyrimidine + H(+) + H2O <=> 5-amino-6-(5-phospho-D-ribosylamino)uracil + NH4(+) [generic compartment 1]. Genes: ribG
- GTP cyclohydrolase I: GTP + H2O <=> 7,8-dihydroneopterin 3'-triphosphate + H(+) + formate [generic compartment 1]. Genes: folE
- cytidine deaminase: uridine + NH4(+) <=> cytidine + H(+) + H2O [generic compartment 1]. Genes: cdd
- asparaginase: L-asparagine + H2O <=> L-aspartate + NH4(+) [generic compartment 1]. Genes: ansA
- adenosine deaminase: H(+) + 2'-deoxyadenosine + H2O <=> NH4(+) + 2'-deoxyinosine [generic compartment 1]. Genes: add
- cytidine deaminase: H(+) + 2'-deoxycytidine + H2O <=> 2'-deoxyuridine + NH4(+) [generic compartment 1]. Genes: cdd
- dihydroorotase: (S)-dihydroorotate + H2O <=> N-carbamoyl-L-aspartate + H(+) [generic compartment 1]. Genes: pyrC

Group: Hydrolases: acting on carbon-nitrogen bonds, other than peptide bonds (EC 3.5)
